Serine biosynthesis in Sideroxyarcus emersonii MIZ01

Genome GCF_021654335.1 (Betaproteobacteria); 3 of 4 orthologous groups present.

- SerC, Phosphoserine aminotransferase (COG1932; EC 2.6.1.52): L6418_RS08875 (WP_237246568.1, 360 aa), L6418_RS11045 (WP_237246976.1, 365 aa)
- SerB, Phosphoserine phosphatase (COG0560; EC 3.1.3.3): L6418_RS04345 (WP_237248250.1, 220 aa), L6418_RS09715 (WP_237246722.1, 278 aa)
- GlyA, Glycine/serine hydroxymethyltransferase (COG0112; EC 2.1.2.1): L6418_RS02830 (WP_237247968.1, 415 aa)
Not found in this genome: SerA (COG0111)
